FMN biosynthesis in Sphingomonas melonis TY

Class: Cofactor biosynthesis. Proteins placed by automatic annotation (unreviewed entries).

Sub-pathway: FMN from riboflavin (ATP route)
Step 1 of 1: riboflavin kinase (EC 2.7.1.26); FAD synthase (EC 2.7.7.2). Genes: AVM11_07810 (A0A175Y1M4)
  riboflavin + ATP = FMN + ADP + H(+) [RHEA:14357]
  FMN + ATP + H(+) = FAD + diphosphate [RHEA:17237]
